Dimethylallyl diphosphate biosynthesis in Loktanella atrilutea

Class: Isoprenoid biosynthesis. Proteins placed by automatic annotation (unreviewed entries).

Sub-pathway: dimethylallyl diphosphate from (2E)-4-hydroxy-3-methylbutenyl diphosphate
Step 1 of 1: 4-hydroxy-3-methylbut-2-enyl diphosphate reductase (EC 1.17.7.4). Genes: ispH (SAMN05444339_10449, A0A1M4ZMH3)
  isopentenyl diphosphate + 2 oxidized [2Fe-2S]-[ferredoxin] + H2O = (2E)-4-hydroxy-3-methylbut-2-enyl diphosphate + 2 reduced [2Fe-2S]-[ferredoxin] + 2 H(+) [RHEA:24488]
  dimethylallyl diphosphate + 2 oxidized [2Fe-2S]-[ferredoxin] + H2O = (2E)-4-hydroxy-3-methylbut-2-enyl diphosphate + 2 reduced [2Fe-2S]-[ferredoxin] + 2 H(+) [RHEA:24825]

Sub-pathway: dimethylallyl diphosphate from isopentenyl diphosphate
Step 1 of 1: isopentenyl-diphosphate Delta-isomerase (EC 5.3.3.2). Genes: idi (SAMN05444339_103353, A0A1M4Z3C1)
  isopentenyl diphosphate = dimethylallyl diphosphate [RHEA:23284]
